Organism: Parvularcula marina. Proteins placed by automatic annotation (unreviewed entries).

Sub-pathway: glycolate from 2-phosphoglycolate
Step 1 of 1: phosphoglycolate phosphatase (EC 3.1.3.18). Genes: DX908_14330 (A0A371R7M1)
  2-phosphoglycolate + H2O = glycolate + phosphate [RHEA:14369]

Pathway: glycolate biosynthesis (organic acid metabolism) in Parvularcula marina.
